One subsystem of EMBL GEMs Arenimonas metalli CF5 1, a genome-scale metabolic model of Arenimonas metalli CF5 1: 3 reactions and 1 gene.
The model file names no subsystems; reactions are grouped by the subsystem or pathway that their identifiers have in BiGG, VMH, KEGG or MetaCyc, so a group may be only a fragment of its pathway.

- H+ + NADPH + O2 + Palmitoyl-CoA (n-C16:0CoA) -> 2 H2O + Hexadecenoyl-CoA (n-C16:1CoA) + NADP+ in the cytosol. Palmitoyl CoA desaturase  n C160CoA   n C161CoA (EC 1.14.19.1), encoded by WP_034212864.1.
- H2O + Phosphatidylethanolamine (dihexadecanoyl, n-C16:0) -> 2-Acyl-sn-glycero-3-phosphoethanolamine (n-C16:0) + H+ + Hexadecanoate (n-C16:0) in the cytosol. PLIPA1E160 (EC 3.1.1.32), no gene assigned.
- H2O + Phosphatidylethanolamine (dioctadecanoyl, n-C18:0) -> 2-Acyl-sn-glycero-3-phosphoethanolamine (n-C18:0) + H+ + Octadecanoate (n-C18:0) in the cytosol. PLIPA1E180 (EC 3.1.1.32), no gene assigned.

Subsystem: Fatty Acid Metabolism